Organism: Allomuricauda ruestringensis DSM 13258. Proteins placed by automatic annotation (unreviewed entries).

Member: UDP-3-O-(3-hydroxymyristoyl)glucosamine N-acyltransferase (EC 2.3.1.191). Genes: lpxD (Murru_3103, G2PKS8)
  a UDP-3-O-[(3R)-3-hydroxyacyl]-alpha-D-glucosamine + a (3R)-hydroxyacyl-[ACP] = a UDP-2-N,3-O-bis[(3R)-3-hydroxyacyl]-alpha-D-glucosamine + holo-[ACP] + H(+) [RHEA:53836]

Pathway: LPS lipid A biosynthesis (bacterial outer membrane biogenesis) in Allomuricauda ruestringensis DSM 13258.
